Betaine biosynthesis via choline pathway in Fusarium ambrosium

Class: Amine and polyamine biosynthesis. Proteins placed by automatic annotation (unreviewed entries).

Sub-pathway: betaine aldehyde from choline (monooxygenase route)
Step 1 of 1: choline monooxygenase (EC 1.14.15.7). Genes: CDV31_011917 (A0A428TDD4), CDV31_010825 (A0A428TKV1), CDV31_010329 (A0A428TP70), CDV31_009352 (A0A428TVC4), CDV31_008770 (A0A428TYN4), CDV31_007021 (A0A428U9A4), CDV31_005329 (A0A428UKB7)
  choline + 2 reduced [2Fe-2S]-[ferredoxin] + O2 + 2 H(+) = betaine aldehyde hydrate + 2 oxidized [2Fe-2S]-[ferredoxin] + H2O [RHEA:17769]
